L-methionine biosynthesis via de novo pathway in Prochlorococcus marinus str. MIT 9313

Class: Amino-acid biosynthesis. Proteins placed by automatic annotation (unreviewed entries).

Sub-pathway: L-homoserine from L-aspartate
Step 1 of 3: aspartate kinase (EC 2.7.2.4). Genes: lysC (PMT_0073, Q7V983)
  L-aspartate + ATP = 4-phospho-L-aspartate + ADP [RHEA:23776]
Step 3 of 3: homoserine dehydrogenase (EC 1.1.1.3). Genes: thrA,hom (PMT_1143, Q7V6L4)
  L-homoserine + NADP(+) = L-aspartate 4-semialdehyde + NADPH + H(+) [RHEA:15761]

Sub-pathway: L-methionine from L-homocysteine (MetH route)
Step 1 of 1: methionine synthase (EC 2.1.1.13). Genes: metH (PMT_0729, Q7V7L3)
  (6S)-5-methyl-5,6,7,8-tetrahydrofolate + L-homocysteine = (6S)-5,6,7,8-tetrahydrofolate + L-methionine [RHEA:11172]

Sub-pathway: O-acetyl-L-homoserine from L-homoserine
Step 1 of 1: homoserine O-acetyltransferase (EC 2.3.1.31). Genes: metA (PMT_0876, Q7V780)
  L-homoserine + acetyl-CoA = O-acetyl-L-homoserine + CoA [RHEA:13701]
